Biotin metabolism in Neisseria dumasiana
Subsystem of 1931275.8 (emmamglass/ProbioticsAndWomensHealth), a genome-scale metabolic model of Neisseria dumasiana. It holds 7 reactions and 7 genes.
The model file names no subsystems; reactions are grouped by the subsystem or pathway that their identifiers have in BiGG, VMH, KEGG or MetaCyc, so a group may be only a fragment of its pathway.
Identifiers like nzo:SAMEA4504057_0113 are KEGG genes, often of other species, which seem to stand in for this genome's matching genes.

- BIOT + ATP => Biotinyl-5-AMP + PPi in the cytosol. Biotin:CoA ligase (AMP-forming) (EC 6.2.1.11, 6.3.4.10, 6.3.4.11), encoded by nzo:SAMEA4504057_0113.
- Apo-[carboxylase] + Biotinyl-5-AMP <=> Holo-[carboxylase] + AMP + 2 H+ in the cytosol. Biotinyl-5'-AMP:apo-[carboxylase] ligase (AMP-forming) (EC 6.3.4.10, 6.3.4.11, 6.3.4.15), encoded by nzo:SAMEA4504057_0113.
- S-Adenosyl-L-methionine + Malonyl-CoA <=> Malonyl-CoA methyl ester + S-Adenosyl-homocysteine in the cytosol. S-Adenosyl-L-Methionine:Malonyl-Coa O-Methyltransferase (EC 2.1.1.197), encoded by nzo:SAMEA4504057_0008 or nzo:SAMEA4504057_1149.
- O-[S-(6-methoxycarbonylhexanoyl)pantetheine-4'-phosphoryl]-L-serine(1-) residue + H2O <=> 7-Hydroxy-7-oxoheptanoyl-[acyl-carrier protein] + Methanol in the cytosol. Pimelyl-[Acyl-Carrier Protein] Methyl Ester Hydrolase (EC 3.1.1.85), encoded by nzo:SAMEA4504057_0254.
- Pimeloyl-CoA + L-Alanine + H+ <=> 8-Amino-7-oxononanoate + CoA + CO2 in the cytosol. 6-Carboxyhexanoyl-Coa:L-Alanine C-Carboxyhexanoyltransferase (Decarboxylating) (EC 2.3.1.47), encoded by nzo:SAMEA4504057_1148.
- 8-Amino-7-oxononanoate + S-Adenosyl-L-methionine <=> 7-8-Diaminononanoate + S-Adenosyl-4-methylthio-2-oxobutanoate in the cytosol. 7,8-diaminonanoate transaminase (EC 2.6.1.62), encoded by nzo:SAMEA4504057_1175.
- ATP + CO2 + 7-8-Diaminononanoate => Dethiobiotin + ADP + Phosphate + 3 H+ in the cytosol. 7,8-Diaminononanoate:carbon-dioxide cyclo-ligase (EC 6.3.3.3), encoded by nzo:SAMEA4504057_0683.

Genes: nzo:SAMEA4504057_1175, nzo:SAMEA4504057_0113, nzo:SAMEA4504057_0008, nzo:SAMEA4504057_1149, nzo:SAMEA4504057_0254, nzo:SAMEA4504057_0683, nzo:SAMEA4504057_1148